Bacterial secretion system - Streptomyces halobius
KEGG pathway shau03070
Organism: Streptomyces halobius (Prokaryotes > Bacteria > Actinomycetota > Streptomyces)
Derived from the reference map by orthology, which does not show that the pathway is active here.
Only part of this genome's gene assignments is listed here.
Class: Environmental Information Processing > Membrane transport

Genes:
* secA (K9S39_27650): preprotein translocase subunit SecA [K03070; EC 7.4.2.8]
* secD (K9S39_35625): preprotein translocase subunit SecD [K03072]
* secE (K9S39_25010): preprotein translocase subunit SecE [K03073]
* secF (K9S39_35630): preprotein translocase subunit SecF [K03074]
* secG (K9S39_33350): preprotein translocase subunit SecG [K03075]
* secY (K9S39_25185): preprotein translocase subunit SecY [K03076]
* ffh (K9S39_14530): signal recognition particle subunit SRP54 [K03106; EC 3.6.5.4]
* ftsY (K9S39_14560): fused signal recognition particle receptor [K03110]
* tatA (K9S39_20680): sec-independent protein translocase protein TatA [K03116]
* tatA (K9S39_35015): sec-independent protein translocase protein TatA [K03116]
* tatC (K9S39_35020): sec-independent protein translocase protein TatC [K03118]
* yajC (K9S39_35620): preprotein translocase subunit YajC [K03210]
